L-serine biosynthesis in Segatella salivae DSM 15606

Class: Amino-acid biosynthesis. Proteins placed by automatic annotation (unreviewed entries).

Sub-pathway: L-serine from 3-phospho-D-glycerate
Step 2 of 3: phosphoserine transaminase (EC 2.6.1.52). Genes: serC (HMPREF9420_0752, E6MMN4)
  O-phospho-L-serine + 2-oxoglutarate = 3-phosphooxypyruvate + L-glutamate [RHEA:14329]
  4-(phosphooxy)-L-threonine + 2-oxoglutarate = (R)-3-hydroxy-2-oxo-4-phosphooxybutanoate + L-glutamate [RHEA:16573]
Step 3 of 3: phosphoserine phosphatase (EC 3.1.3.3). Genes: serB (HMPREF9420_2479, E6MSL1)
  O-phospho-L-serine + H2O = L-serine + phosphate [RHEA:21208]
  O-phospho-D-serine + H2O = D-serine + phosphate [RHEA:24873]
